Nitrogen metabolism - Megasphaera hexanoica
KEGG pathway mhw00910
Organism: Megasphaera hexanoica (Prokaryotes > Bacteria > other Bacillota > Megasphaera)
Genes are placed on KEGG's reference pathway by orthology. The organism may not use every step.
Class: Metabolism > Energy metabolism

Reactions:
Nitrogen => Ammonia. 16 ATP + Nitrogen + 8 Reduced ferredoxin + 8 H+ + 16 H2O <=> 16 Orthophosphate + 16 ADP + 8 Oxidized ferredoxin + 2 Ammonia + Hydrogen (R05185, EC 1.18.6.1). Catalysed by nitrogenase iron protein NifH: ACT01_06160.
Carbamoyl phosphate => Carbamate. ATP + Carbamate <=> ADP + Carbamoyl phosphate (R01395, EC 2.7.2.2). Catalysed by carbamate kinase: ACT01_13675.
Ammonia => L-Glutamine. ATP + L-Glutamate + Ammonia <=> ADP + Orthophosphate + L-Glutamine (R00253, EC 6.3.1.2). Catalysed by glutamine synthetase: ACT01_09130.
L-Glutamate <=> Ammonia. L-Glutamate + NADP+ + H2O <=> 2-Oxoglutarate + Ammonia + NADPH + H+ (R00248, EC 1.4.1.13, 1.4.1.4). Catalysed by glutamate dehydrogenase (NADP+): ACT01_12035; glutamate synthase (NADPH) large chain: ACT01_12740; glutamate synthase (NADPH) small chain: ACT01_03490.
L-Glutamine => L-Glutamate. 2 L-Glutamate + NADP+ <=> L-Glutamine + 2-Oxoglutarate + NADPH + H+ (R00114, EC 1.4.1.13). Catalysed by glutamate synthase (NADPH) large chain: ACT01_12740; glutamate synthase (NADPH) small chain: ACT01_03490.
CO2 => HCO3-. HCO3- + H+ <=> CO2 + H2O (R10092, EC 4.2.1.1). Catalysed by carbonic anhydrase: ACT01_03495.
Hydroxylamine => Ammonia. Ammonia + NAD+ + H2O <=> Hydroxylamine + NADH + H+ (R00143, EC 1.7.99.1). Catalysed by hydroxylamine reductase: ACT01_13520.
2-Nitropropane => Nitrite. Ethylnitronate + Oxygen + Reduced FMN <=> Acetaldehyde + Nitrite + FMN + H2O (R00025, EC 1.13.12.16). Catalysed by nitronate monooxygenase: ACT01_05060.
Nitrile => Ammonia. Nitrile + 2 H2O <=> Carboxylate + Ammonia (R00540, EC 3.5.5.1). Catalysed by nitrilase: ACT01_03835.
